RNA processing > RNA 3'-end processing > mRNA polyadenylation > Cleavage Factor I (CF-Im) complex > component CPFS5/CFIm25
Ceratophyllum demersum, MapMan bin assignment (PLAZA 5.0)

Identifier: 16.3.1.4.1
Parent bin: RNA processing > RNA 3'-end processing > mRNA polyadenylation > Cleavage Factor I (CF-Im) complex

Genes assigned to this bin (3):
- CDE05G1925
- CDE08G1128
- CDE06G0517
